Organism: Arabis alpina
Source: PlantRegMap (part 1 of 3)
Method: promoter scan with the factor's binding motif, no further support

Genes with the motif in their promoter (3730):
AALP_AA1G076200, AALP_AA8G245900, AALP_AA6G144600, AALP_AA8G457500, AALP_AA1G321600, AALP_AA6G208300, AALP_AA1G341000, AALP_AA1G275900, AALP_AA4G268900, AALP_AA1G214500, AALP_AA1G338300, AALP_AA5G133100, AALP_AA6G280200, AALP_AA8G015800, AALP_AA7G018300, AALP_AA6G122800, AALP_AA4G166600, AALP_AA3G221500, AALP_AA1G198900, AALP_AA3G125000, AALP_AA4G153900, AALP_AA7G033800, AALP_AA1G337200, AALP_AA5G087900, AALP_AA2G144800,
AALP_AA1G091000, AALP_AA8G394500, AALP_AA6G078300, AALP_AA6G109600, AALP_AA6G214700, AALP_AA1G152400, AALP_AA6G238300, AALP_AA2G014500, AALP_AA5G191100, AALP_AA5G025600, AALP_AA4G123000, AALP_AA6G208100, AALP_AA5G135300, AALP_AA6G242100, AALP_AA7G098700, AALP_AA3G257000, AALP_AA4G033100, AALP_AA2G110700, AALP_AA1G045400, AALP_AA2G182700, AALP_AA3G050100, AALP_AA8G313000, AALP_AA3G260400, AALP_AA6G066000, AALP_AAs51321U000500,
AALP_AA8G080600, AALP_AA3G317600, AALP_AA6G324100, AALP_AA6G336700, AALP_AA5G092000, AALP_AA4G101100, AALP_AA4G079800, AALP_AA6G289200, AALP_AA1G101500, AALP_AA2G123900, AALP_AA8G376700, AALP_AA5G134500, AALP_AA4G244900, AALP_AA6G058200, AALP_AA3G308700, PFP-BETA, AALP_AA5G176700, AALP_AA5G288700, AALP_AA1G255500, AALP_AA7G080900, AALP_AA8G150000, AALP_AA3G113300, AALP_AAs59619U000200, AALP_AA5G036000, AALP_AA4G221200,
AALP_AA1G160700, AALP_AA8G515700, AALP_AA2G122900, AALP_AAs74890U000100, AALP_AA6G102800, AALP_AA3G057300, AALP_AA8G381100, AALP_AA8G222900, AALP_AA8G173300, AALP_AA5G199300, AALP_AA6G266400, AALP_AA8G144200, AALP_AAs70484U000100, AALP_AA8G271400, AALP_AA1G241900, AALP_AAs46524U000300, AALP_AA1G270100, AALP_AA7G176200, AALP_AA3G063700, AALP_AA1G241400, AALP_AA3G265300, AALP_AA4G049100, AALP_AA8G066200, AALP_AA8G303500, AALP_AA3G371900,
AALP_AA2G244000, AALP_AA7G035200, AALP_AA3G255900, AALP_AA3G194000, AALP_AA7G112200, AALP_AA3G131100, AALP_AA2G004000, AALP_AA2G079400, AALP_AA1G341700, AALP_AA7G148900, AALP_AA6G282900, AALP_AA4G019200, AALP_AA4G168400, AALP_AA3G294500, AALP_AAs44594U000200, AALP_AA3G293300, AALP_AA8G294900, AALP_AA6G007800, AALP_AA2G071400, AALP_AA7G151100, AALP_AA8G353600, AALP_AA3G000900, AALP_AA8G206300, AALP_AA3G148600, AALP_AA7G128200,
AALP_AA8G065300, AALP_AA2G093300, AALP_AA4G160800, AALP_AA1G317800, AALP_AA8G263100, AALP_AA7G257500, AALP_AA8G286300, AALP_AA8G310800, AALP_AA8G419300, AALP_AA8G452600, AALP_AA3G040500, AALP_AA6G160000, AALP_AA7G189100, AALP_AA8G301500, AALP_AA2G159000, AALP_AA5G250100, AALP_AA5G235900, AALP_AA5G063800, AALP_AA8G174400, AALP_AA8G097100, AALP_AA6G080800, AALP_AA1G051700, AALP_AA8G050500, AALP_AA2G215900, AALP_AA8G208900,
AALP_AA8G361000, AALP_AA3G014900, AALP_AA5G056200, AALP_AAs58032U000100, AALP_AA3G331300, AALP_AA7G188700, AALP_AA1G285300, AALP_AA6G311600, AALP_AA6G234000, AALP_AA7G178400, AALP_AA6G352100, AALP_AA3G094700, AALP_AA2G023000, AALP_AA2G250900, AALP_AA7G214800, AALP_AA7G071600, AALP_AA7G201200, AALP_AA4G195600, AALP_AA2G102100, AALP_AA2G106100, AALP_AA6G157200, AALP_AA6G104100, AALP_AA4G169400, AALP_AA7G046100, AALP_AA2G113700,
AALP_AA1G182700, AALP_AA8G203300, AALP_AA8G361600, AALP_AA8G415400, AALP_AA8G214700, AALP_AA3G018200, AALP_AA6G000100, AALP_AA3G306900, AALP_AA8G010900, AALP_AA2G221200, AALP_AA5G121600, AALP_AA4G079700, AALP_AA3G036200, AALP_AA3G218200, AALP_AA6G284800, AALP_AA6G120400, AALP_AA2G248200, AALP_AA4G085600, AALP_AAs63731U000100, AALP_AA3G321700, AALP_AAs53641U000100, AALP_AAs41153U000100, AALP_AA7G156700, AALP_AA4G060700, AALP_AA3G008500,
AALP_AA8G480700, AALP_AA4G039300, AALP_AA2G059300, AALP_AA1G118600, AALP_AA1G212400, AALP_AA5G048600, AALP_AA5G068900, AALP_AA2G082100, AALP_AA4G164200, AALP_AA3G377000, AALP_AA1G117200, AALP_AA4G231300, AALP_AA8G257200, AALP_AA1G176700, AALP_AA6G296000, AALP_AA5G151200, AALP_AAs55754U000100, AALP_AAs68684U000100, AALP_AA8G436000, AALP_AA6G007400, AALP_AA2G071000, AALP_AA3G005500, AALP_AA1G078200, AALP_AA1G282100, AALP_AA1G035900,
AALP_AA1G069100, AALP_AA7G275900, AALP_AA6G105800, AALP_AA3G007100, AALP_AA6G319000, AALP_AA1G202200, AALP_AA2G183300, AALP_AA8G138500, AALP_AA3G011100, AALP_AAs42556U001000, AALP_AA7G152300, AALP_AA8G409100, AALP_AA7G016900, AALP_AA7G108600, AALP_AA5G213800, AALP_AAs42262U000400, AALP_AA1G262700, AALP_AA2G070200, AALP_AA2G090100, AALP_AA3G124800, AALP_AA4G000500, AALP_AA1G019700, AALP_AA8G132100, AALP_AA5G211000, AALP_AA8G093200,
AALP_AA3G178700, AALP_AA4G195800, AALP_AA8G479800, AALP_AA8G069100, AALP_AA3G242200, AALP_AA4G149500, AALP_AA1G154800, AALP_AA8G084400, AALP_AAs44640U000100, AALP_AA5G195100, AALP_AA3G298300, AALP_AA2G256200, AALP_AA1G023700, AALP_AA5G027200, AALP_AA7G061500, AALP_AA5G000300, AALP_AA8G189100, AALP_AA7G270700, AALP_AA3G214700, AALP_AA6G190000, AALP_AA6G243600, AALP_AA8G150300, AALP_AA8G293000, AALP_AA4G043700, AALP_AA1G085800,
AALP_AA7G113800, AALP_AA1G037600, AALP_AA8G189300, AALP_AA2G131200, AALP_AA7G146400, AALP_AA7G092100, AALP_AA2G146600, AALP_AA3G358400, AALP_AA2G172000, AALP_AA8G429800, AALP_AA8G113600, AALP_AA3G358600, AALP_AA8G509300, AALP_AA8G494200, AALP_AA3G357300, AALP_AA8G072100, AALP_AA6G006600, AALP_AA3G325500, AALP_AA6G154800, AALP_AA1G189600, AALP_AA6G091400, AALP_AA4G228700, AALP_AA4G099700, AALP_AA8G462600, AALP_AA3G102200,
AALP_AA6G118100, AALP_AA7G237800, AALP_AA4G268300, AALP_AA6G076700, AALP_AA1G189200, AALP_AA6G187800, AALP_AA8G474000, AALP_AA3G029500, AALP_AA1G238700, AALP_AA7G177300, AALP_AA7G252700, AALP_AA7G136400, AALP_AA8G291800, AALP_AA8G455200, AALP_AA4G080500, AALP_AA4G221100, AALP_AA8G296500, AALP_AA8G462500, AALP_AA7G276800, AALP_AA6G192600, AALP_AA6G245300, AALP_AA2G027500, AALP_AA3G329300, AALP_AA5G062900, AALP_AA7G234800,
AALP_AA7G200700, AALP_AA5G237500, AALP_AA2G146800, AALP_AA7G150500, AALP_AA3G370900, AALP_AA4G127400, AALP_AA3G246800, AALP_AA1G287400, AALP_AA8G275100, AALP_AAs43689U000100, AALP_AA4G212600, AALP_AA1G259000, AALP_AA8G177300, AALP_AA3G322900, AALP_AA4G095800, AALP_AA7G098000, AALP_AA8G255800, AALP_AA6G067300, AALP_AA1G147900, AALP_AA8G508300, AALP_AA7G260400, AALP_AA8G126300, AALP_AA1G181200, AALP_AA3G214600, AALP_AA8G215300,
AALP_AA6G173500, AALP_AA2G095800, AALP_AA5G130200, AALP_AA8G283700, AALP_AA5G262800, AALP_AA4G259400, AALP_AA4G248000, AALP_AA1G178800, AALP_AA2G160800, AALP_AA6G343700, AALP_AA7G068700, AALP_AAs56165U000200, AALP_AAs55083U000100, AALP_AA8G251000, AALP_AA6G303500, AALP_AA1G299800, AALP_AA4G231200, AALP_AA1G236200, AALP_AAs55729U000200, AALP_AA5G164400, AALP_AA7G070100, AALP_AA1G129500, AALP_AA4G212500, AALP_AA5G195500, AALP_AA5G044800,
AALP_AA7G235200, AALP_AA3G169200, AALP_AA1G273400, AALP_AA3G264600, AALP_AA1G168800, AALP_AA7G162500, AALP_AAs58682U000100, AALP_AA1G167500, AALP_AA7G240400, AALP_AA5G272200, AALP_AA5G100700, AALP_AA8G119200, AALP_AA7G228900, AALP_AA8G347900, AALP_AA7G269100, AALP_AA5G192900, AALP_AA1G285500, AALP_AA6G012600, AALP_AA1G138800, AALP_AA6G305100, AALP_AA5G058300, AALP_AA8G419900, AALP_AA3G251200, AALP_AA6G341100, AALP_AA8G191700,
AALP_AA4G065000, AALP_AA3G287600, AALP_AA1G026900, AALP_AA7G082300, AALP_AA8G236100, AALP_AA8G339800, AALP_AAs63807U000100, AALP_AA1G005700, AALP_AA8G399000, AALP_AA1G315600, AALP_AA3G066000, AALP_AA5G228600, AALP_AAs55843U000200, AALP_AA8G030300, AALP_AA2G210900, AALP_AA1G059300, AALP_AA4G097500, AALP_AA5G060800, AALP_AA5G087600, AALP_AA2G036900, AALP_AA6G162700, AALP_AA8G057900, AALP_AA4G096900, AALP_AA5G249900, AALP_AA8G509100,
AALP_AAs65934U001100, AALP_AA6G025900, AALP_AA3G075300, AALP_AA3G103900, AALP_AA8G153400, AALP_AA8G016200, AALP_AA1G035800, AALP_AA1G148600, AALP_AA6G311000, AALP_AA1G094100, AALP_AA3G145000, AALP_AA3G273500, AALP_AA3G260500, AALP_AA2G181000, AALP_AA8G421600, AALP_AA1G309400, AALP_AA1G204500, AALP_AA1G014900, AALP_AA6G149100, AALP_AA8G449200, AALP_AA3G367200, AALP_AA7G259500, AALP_AA1G018700, AALP_AA6G295000, AALP_AA2G172200,
AALP_AA2G174600, AALP_AA8G211700, AALP_AA6G204500, AALP_AA2G123700, AALP_AA8G283600, AALP_AA8G495400, AALP_AAs45999U000700, AALP_AA8G240000, AALP_AA8G226800, AALP_AA3G231000, AALP_AA1G145600, AALP_AA3G337200, AALP_AA3G234800, AALP_AA2G120600, AALP_AA6G146500, AALP_AA8G289800, AALP_AA1G247000, AALP_AAs49011U000100, AALP_AA6G065400, AALP_AA2G091200, AALP_AA5G118100, AALP_AA1G272700, AALP_AA1G067900, AALP_AA1G277500, AALP_AA2G047900,
AALP_AA5G145800, AALP_AA4G024100, AALP_AA8G182200, AALP_AA1G270400, AALP_AA7G200000, AALP_AA6G138400, AALP_AA6G185500, AALP_AA2G156600, AALP_AA6G227000, AALP_AA5G026200, AALP_AAs61386U000100, AALP_AA3G242500, AALP_AA8G374500, AALP_AA3G365900, AALP_AA8G153100, AALP_AA5G176000, AALP_AA8G357700, AALP_AA6G158900, AALP_AAs52747U000200, AALP_AA2G250200, AALP_AA5G134100, AALP_AA7G075700, AALP_AA6G069300, AALP_AA2G072300, AALP_AA1G156400,
AALP_AA8G371300, AALP_AA3G140800, AALP_AA7G219200, AALP_AA3G298400, AALP_AA3G168000, AALP_AA8G430500, AALP_AA8G061600, AALP_AA7G170800, AALP_AAs62519U000300, AALP_AA1G195300, AALP_AA7G045300, AALP_AA6G117300, AALP_AA1G186900, AALP_AA7G024400, AALP_AA8G083700, AALP_AA6G021700, AALP_AA8G446500, AALP_AA6G257100, AALP_AA5G123400, AALP_AA5G122500, AALP_AAs41118U000100, AALP_AA2G082300, AALP_AA3G273700, AALP_AA3G358900, AALP_AA7G158200,
AALP_AA7G172000, AALP_AA5G032900, AALP_AA5G276300, AALP_AA3G005800, AALP_AAs40498U000900, AALP_AA3G122600, AALP_AAs55270U000100, AALP_AAs47338U000100, AALP_AA8G363900, AALP_AA1G013200, AALP_AA7G042500, AALP_AA4G055500, AALP_AA5G047300, AALP_AA2G147400, AALP_AA8G135800, AALP_AA1G234600, AALP_AA2G022400, AALP_AA1G338100, AALP_AA1G250500, AALP_AA3G085500, AALP_AAs62112U000100, AALP_AA5G178100, AALP_AA3G277200, AALP_AA8G511900, AALP_AA7G129800,
AALP_AA8G050900, AALP_AA5G110900, AALP_AAs39140U001000, AALP_AA7G279900, AALP_AA8G085700, AALP_AA6G214800, AALP_AA2G064100, AALP_AA7G264700, AALP_AA5G111800, AALP_AA5G092800, AALP_AA8G060800, AALP_AA8G158800, AALP_AA5G255100, AALP_AA8G329300, AALP_AA7G165600, AALP_AA8G062600, AALP_AA7G145900, AALP_AA8G306900, AALP_AA1G145900, AALP_AA3G286800, AALP_AA6G055000, AALP_AA8G339300, AALP_AAs74839U000500, AALP_AA4G136900, AALP_AA8G468600,
AALP_AA6G063600, AALP_AA8G004700, AALP_AA3G112500, AALP_AA5G115800, AALP_AA6G314300, AALP_AA3G364500, AALP_AA6G119400, AALP_AA6G215500, AALP_AA7G127400, AALP_AA6G095400, AALP_AA3G010200, AALP_AA3G178400, AALP_AA8G466800, AALP_AA3G209100, AALP_AA4G090300, AALP_AA6G303400, AALP_AA1G278400, AALP_AA6G345700, AALP_AA2G055300, AALP_AA6G347600, AALP_AA3G355400, AALP_AA3G262200, AALP_AA8G117900, AALP_AA8G375400, AALP_AAs69602U000300,
AALP_AA3G282300, AALP_AAs71412U000100, AALP_AA6G310700, AALP_AA3G151900, AALP_AA2G148000, AALP_AA8G228500, AALP_AA3G196900, AALP_AA4G067600, AALP_AA6G018200, AALP_AA7G089700, AALP_AA4G115100, AALP_AA8G083100, AALP_AA3G025500, AALP_AA4G004800, AALP_AA1G083900, AALP_AA4G212900, AALP_AA8G252500, AALP_AAs44826U000200, AALP_AA4G009000, AALP_AA8G107100, AALP_AA7G246100, AALP_AA6G028200, AALP_AA3G242000, AALP_AA2G083600, AALP_AA3G252400,
AALP_AAs60890U000300, AALP_AA8G017100, AALP_AA3G139700, AALP_AA4G065400, AALP_AA3G329800, AALP_AA7G191900, AALP_AA4G011200, AALP_AA4G195200, AALP_AA4G101000, AALP_AA8G349100, AALP_AA6G094000, AALP_AA1G130000, AALP_AA6G057000, AALP_AA6G103700, AALP_AA3G243200, AALP_AA8G248700, AALP_AA3G374000, AALP_AA6G135900, AALP_AA2G086900, AALP_AA1G181600, AALP_AA2G060700, AALP_AA1G153700, AALP_AA6G128100, AALP_AA5G138000, AALP_AA8G032000,
AALP_AA1G172700, AALP_AA2G150900, AALP_AA5G200800, AALP_AA1G006600, AALP_AA6G153200, AALP_AA7G068800, AALP_AA5G036800, AALP_AA8G011000, AALP_AA6G074300, AALP_AA4G074700, AALP_AA2G119800, AALP_AA4G211100, AALP_AA2G034800, AALP_AA2G089700, AALP_AA8G116200, AALP_AA6G090000, AALP_AA7G125700, SPL8, AALP_AA1G249600, AALP_AA6G305000, AALP_AA3G314900, AALP_AA5G173700, AALP_AA7G053800, AALP_AA2G166900, AALP_AA4G147500,
AALP_AA4G153100, AALP_AA5G221600, AALP_AA6G120500, AALP_AA6G197300, AALP_AA2G101100, AALP_AA7G252800, AALP_AA4G019000, AALP_AA7G165700, AALP_AA6G331100, AALP_AA1G135900, AALP_AA4G252200, AALP_AA8G205000, AALP_AA5G170000, AALP_AA3G187500, AALP_AA8G478100, AALP_AA2G213300, AALP_AA7G177900, AALP_AA6G194600, AALP_AA3G278900, AALP_AA8G054100, AALP_AA6G170900, AALP_AA2G233900, AALP_AA6G013900, MED18, AALP_AA5G004700,
AALP_AA4G174700, AALP_AA2G130800, AALP_AA2G165200, AALP_AA4G252000, AALP_AA5G225100, AALP_AA7G268700, AALP_AAs51353U000600, AALP_AA3G157000, AALP_AA8G347800, AALP_AA8G079000, AALP_AA7G138200, AALP_AA2G171400, AALP_AA1G011900, AALP_AA3G099200, AALP_AA1G331600, AALP_AA2G069700, AALP_AA6G192200, AALP_AA8G229200, AALP_AA3G118900, AALP_AA1G293300, AALP_AA6G179400, AALP_AA3G149600, AALP_AA5G196100, AALP_AA3G066700, AALP_AA1G173200,
AALP_AA8G387300, AALP_AA8G398700, AALP_AA7G260300, AALP_AA7G123200, AALP_AAs52616U000200, AALP_AA3G235400, AALP_AA5G141500, AALP_AA6G109100, AALP_AA2G105000, AALP_AAs67532U000700, AALP_AA8G347400, AALP_AA4G175900, AALP_AA3G179300, AALP_AA3G249200, AALP_AAs66273U000100, AALP_AA1G178500, AALP_AA7G131000, AALP_AA3G011700, AALP_AA2G064300, AALP_AA7G133300, AALP_AA6G073900, AALP_AA8G484000, AALP_AA7G224400, AALP_AA6G091800, AALP_AA3G157700,
AALP_AA1G226500, AALP_AA2G254600, AALP_AA3G204600, AALP_AA8G059300, AALP_AA2G028200, AALP_AA6G138300, AALP_AA4G016800, AALP_AA1G017700, AALP_AA3G060300, AALP_AA1G212800, AALP_AA7G163600, AALP_AA7G009300, AALP_AA8G372700, AALP_AA3G141100, AALP_AA3G159600, AALP_AA8G493800, AALP_AA6G021500, AALP_AA6G023300, AALP_AA6G153100, AALP_AA4G244600, AALP_AA7G002200, AALP_AA7G253300, AALP_AA2G173900, AALP_AAs72347U000100, AALP_AA7G196300,
AALP_AA6G179200, AALP_AA7G106900, AALP_AA6G167200, AALP_AA1G025600, AALP_AA4G177600, AALP_AA2G184900, AALP_AA2G016000, AALP_AA1G227000, AALP_AA8G330700, AALP_AA4G165200, AALP_AA6G001700, AALP_AA3G232600, AALP_AA5G144100, AALP_AA1G309500, AALP_AA2G160000, AALP_AA1G047500, AALP_AA1G167800, AALP_AA8G274700, AALP_AA8G288500, AALP_AA3G246600, AALP_AA3G105000, AALP_AA5G254300, AALP_AA3G087300, AALP_AA5G086000, AALP_AA4G128700,
AALP_AA8G362700, AALP_AAs40498U000700, AALP_AA2G181100, AALP_AA7G232100, AALP_AA7G218900, AALP_AA2G246100, AALP_AA7G147600, AALP_AA1G224700, AALP_AA8G371800, AALP_AA6G358100, AALP_AA1G336000, AALP_AA6G014800, AALP_AA5G270800, AALP_AA1G320900, AALP_AA7G102700, AALP_AA3G125400, AALP_AA3G073300, AALP_AA2G226500, AALP_AA1G246800, AALP_AA8G016000, AALP_AA2G248100, AALP_AA4G117700, AALP_AA8G157700, AALP_AA5G211800, AALP_AA4G167700,
AALP_AA3G007900, AALP_AA7G029500, AALP_AA7G249300, AALP_AAs39140U000100, AALP_AA7G217900, AALP_AA8G324500, AALP_AA6G314100, AALP_AA5G276100, AALP_AA5G134700, AALP_AAs59949U000400, AALP_AA8G465700, AALP_AA6G045200, AALP_AA7G195000, AALP_AA6G317600, AALP_AA3G197900, AALP_AA4G236900, AALP_AA3G288800, AALP_AA4G262700, AALP_AAs66918U001200, AALP_AA8G031000, AALP_AA7G221400, AALP_AA7G015100, AALP_AA3G053300, AALP_AA8G197300, AALP_AA3G227600,
AALP_AA8G043200, AALP_AA5G286800, AALP_AAs60258U000100, AALP_AA2G050800, AALP_AA5G251100, AALP_AA8G226900, AALP_AA5G249800, AALP_AA2G089100, AALP_AA1G280900, AALP_AA8G039200, AALP_AA1G335200, AALP_AA2G160900, AALP_AA7G042100, AALP_AAs64964U000100, AALP_AA7G050300, AALP_AA3G050300, AALP_AA5G206800, AALP_AA8G265600, AALP_AAs62283U000100, AALP_AA3G208800, AALP_AA7G092200, AALP_AA7G192900, AALP_AA6G019000, AALP_AA8G067100, AALP_AA7G115800,
AALP_AA7G254500, AALP_AA8G422300, AALP_AA3G222900, AALP_AA6G016300, AALP_AA1G133100, AALP_AA3G078300, AALP_AA7G009600, AALP_AA8G100500, AALP_AA8G375800, AALP_AA8G198000, AALP_AA2G154700, AALP_AAs72696U000100, AALP_AA3G310200, AALP_AA3G006200, AALP_AA7G233000, AALP_AA6G330700, AALP_AA1G100200, AALP_AA1G048600, AALP_AA3G128800, AALP_AA2G054500, AALP_AA7G211800, AALP_AA1G070200, AALP_AA8G259700, AALP_AA3G305300, AALP_AAs74839U000700,
AALP_AA3G315800, AALP_AA4G244700, AALP_AA6G330800, AALP_AA1G246300, AALP_AA1G327600, AALP_AA6G193700, AALP_AA2G055600, AALP_AA7G093900, AALP_AA3G055600, AALP_AA8G328300, AALP_AA4G039100, AALP_AA4G170200, AALP_AA4G083300, AALP_AAs43134U000100, AALP_AA1G238300, AALP_AAs45459U000100, AALP_AA8G346600, AALP_AA5G085100, AALP_AA6G037100, AALP_AA3G049200, AALP_AA3G182500, AALP_AA7G163400, AALP_AA4G211900, AALP_AA6G090300, AALP_AA8G024300,
AALP_AA3G292300, AALP_AA2G146300, AALP_AA3G222300, AALP_AAs66747U002000, AALP_AA8G475500, AALP_AA2G045200, AALP_AA5G095500, AALP_AA4G145000, AALP_AA8G373600, AALP_AA6G102900, AALP_AA5G172100, AALP_AA6G324000, AALP_AA2G180600, AALP_AA8G318700, AALP_AAs48794U000200, AALP_AA3G021100, AALP_AA8G468500, AALP_AA4G066000, AALP_AA4G170400, AALP_AA2G123800, AALP_AA3G256600, AALP_AA8G444800, AALP_AA7G182800, AALP_AA3G172300, AALP_AA5G029500,
AALP_AA8G156100, AALP_AA7G038900, AALP_AA7G003300, AALP_AA8G169800, AALP_AA4G077900, AALP_AA8G216200, AALP_AAs50640U000100, AALP_AA2G086200, AALP_AA1G262400, AALP_AA8G271700, AALP_AA3G087400, AALP_AA4G226500, AALP_AA5G068000, AALP_AA4G222400, AALP_AA8G449300, AALP_AA3G160400, AALP_AA7G132500, AALP_AA1G286700, AALP_AA8G184300, AALP_AA7G210200, AALP_AA1G267400, AALP_AA1G120200, AALP_AA2G219500, AALP_AA8G341700, AALP_AA2G033800,
AALP_AA8G022200, AALP_AAs47561U001100, AALP_AA6G062800, AALP_AA8G027700, AALP_AA3G024800, AALP_AAs66813U000100, AALP_AA5G171900, AALP_AA5G001100, AALP_AA8G162400, AALP_AA2G174400, AALP_AA5G033900, AALP_AA2G018700, AALP_AA8G066700, AALP_AA2G151400, AALP_AA6G262800, AALP_AA6G003400, AALP_AA1G163100, AALP_AA2G160600, AALP_AA1G211800, AALP_AA2G263200, AALP_AA2G195700, AALP_AA4G096400, AALP_AA6G032500, AALP_AA6G233000, AALP_AA5G043200,
AALP_AA6G073200, AALP_AA6G305800, AALP_AA4G089200, AALP_AA2G047800, AALP_AA5G287300, AALP_AA8G103300, AALP_AA8G409800, AALP_AA6G161800, AALP_AA8G408700, AALP_AA1G263700, AALP_AA3G265500, AALP_AA5G227600, AALP_AAs63080U000200, AALP_AA3G128100, AALP_AAs52520U000200, AALP_AA5G210900, AALP_AAs46082U000100, AALP_AA8G437300, AALP_AA3G250500, AALP_AA1G089200, AALP_AA6G283900, AALP_AA3G208700, AALP_AA6G237500, AALP_AA3G311400, AALP_AA2G175700,
AALP_AA7G025800, AALP_AA3G212500, AALP_AA3G289100, AALP_AA4G130400, AALP_AA2G025800, AALP_AA7G032300, AALP_AA7G011900, AALP_AA8G243300, AALP_AA2G220600, AALP_AA2G246200, AALP_AA2G054100, AALP_AA5G040300, AALP_AA1G167400, AALP_AA8G396200, AALP_AA8G273100, AALP_AA8G174900, AALP_AA7G211200, AALP_AA3G363400, AALP_AA8G458100, AALP_AA7G071100, AALP_AA6G309600, AALP_AA3G320500, AALP_AA8G242300, AALP_AAs62378U000100, AALP_AA8G261300,
AALP_AA4G043900, AALP_AA5G280000, AALP_AA2G137200, AALP_AA6G254600, AALP_AA7G164400, AALP_AA3G347200, AALP_AA2G227700, AALP_AA3G197100, AALP_AA1G268300, AALP_AA5G262700, AALP_AA5G138700, AALP_AA5G142400, AALP_AA4G006500, AALP_AA1G074400, AALP_AA1G300000, AALP_AA8G515200, AALP_AA4G259100, AALP_AA5G023100, AALP_AA2G169800, AALP_AA8G205500, AALP_AA1G338900, AALP_AA8G108900, AALP_AA7G170900, AALP_AA6G229200, AALP_AA6G325600,
AALP_AA8G032700, AALP_AA6G353500, AALP_AA2G132200, AALP_AA3G264100, AALP_AA3G000200, AALP_AA5G000800, AALP_AA1G080300, AALP_AA3G366100, AALP_AA7G239600, AALP_AAs42001U000100, AALP_AA5G056600, AALP_AA6G232300, AALP_AA4G003400, AALP_AA8G224500, AALP_AA3G154700, AALP_AA8G067200, AALP_AA8G181600, AALP_AA4G082300, AALP_AA1G164800, AALP_AA1G269100, AALP_AA6G045900, AALP_AA6G272800, AALP_AA5G122800, AALP_AA7G014600, AALP_AA8G019300,
AALP_AA4G121000, AALP_AA6G027900, AALP_AAs59600U000200, AALP_AA8G414000, AALP_AA1G249400, AALP_AA8G039300, AALP_AA7G207800, AALP_AA7G275800, AALP_AA2G071900, AALP_AA5G224700, AALP_AA7G075800, AALP_AA3G061700, AALP_AA6G096200, AALP_AA4G202100, AALP_AA7G221300, AALP_AA6G249400, AALP_AA5G137400, AALP_AAs50735U000200, AALP_AA7G219400, AALP_AA7G217300, AALP_AA6G336500, AALP_AA5G071900, AALP_AA3G314200, AALP_AAs50606U000100, AALP_AA8G148500,
AALP_AA1G139700, AALP_AA5G150500, AALP_AA7G094600, AALP_AA8G422900, AALP_AAs61600U000100, AALP_AA6G179600, AALP_AA8G438600, AALP_AA3G012900, AALP_AA2G034200, AALP_AA4G090800, AALP_AA4G255000, AALP_AA5G036600, AALP_AA8G292500, AALP_AA4G078100, AALP_AA1G339200, AALP_AA2G008300, AALP_AA2G217700, AALP_AA4G124400, AALP_AA3G347100, AALP_AA5G153200, AALP_AA8G459100, AALP_AA3G195100, AALP_AA8G052200, AALP_AA4G064100, AALP_AA3G055100,
AALP_AA3G325900, AALP_AA1G181900, AALP_AA5G078700, AALP_AA5G279300, AALP_AA4G105700, AALP_AA4G153300, AALP_AA2G041900, AALP_AA6G235100, AALP_AAs47561U000400, AALP_AA8G232600, AALP_AA1G105700, AALP_AA7G208400, AALP_AA8G023300, AALP_AA8G394000, AALP_AAs60715U000100, AALP_AAs41143U000200, AALP_AA5G088700, AALP_AA4G267400, AALP_AA4G134700, AALP_AA6G097400, AALP_AA8G084800, AALP_AA5G080900, AALP_AA6G333400, AALP_AA6G181300, AALP_AAs74635U001300,
AALP_AA1G136000, AALP_AA4G065900, AALP_AA8G014600, AALP_AAs47914U000100, AALP_AA5G231300, AALP_AA5G011600, AALP_AA8G019200, AALP_AA1G012400, AALP_AA6G269500, AALP_AA2G253600, AALP_AA8G090700, AALP_AAs62112U000200, AALP_AA5G253900, AALP_AA4G139500, AALP_AAs44436U000100, AALP_AA8G190900, AALP_AAs74839U000600, AALP_AA1G145200, AALP_AA1G213300, AALP_AA5G212300, AALP_AA2G235500, AALP_AA8G356200, AALP_AA8G170500, AALP_AA6G066300, AALP_AA8G234700,
AALP_AA3G187800, AALP_AA8G483300, AALP_AA8G320000, AALP_AA2G000300, AALP_AA2G102400, AALP_AA8G080800, AALP_AA1G132100, AALP_AA5G056500, AALP_AA3G285200, AALP_AA8G182800, AALP_AA7G153700, AALP_AA3G363300, AALP_AA3G168500, AALP_AA8G038200, AALP_AAs49292U000100, AALP_AA4G219300, AALP_AA7G262400, AALP_AA1G249500, AALP_AA6G000200, AALP_AA5G232800, AALP_AA8G054800, AALP_AA4G055000, AALP_AA3G200300, AALP_AA6G034400, AALP_AA5G011800,
AALP_AA6G168200, AALP_AA3G163000, AALP_AA5G274000, AALP_AAs72355U000300, AALP_AA5G150100, AALP_AA8G447000, AALP_AAs63121U000100, AALP_AA6G109000, AALP_AA4G148500, AALP_AA1G294700, AALP_AA7G131500, AALP_AAs40836U000400, AALP_AA8G163200, AALP_AA4G017500, AALP_AA2G152200, AALP_AA6G090900, AALP_AA2G202600, AALP_AA2G069500, AALP_AAs55592U000100, AALP_AA3G328300, AALP_AA6G186600, AALP_AA8G092300, AALP_AA3G158700, AALP_AAs64218U000100, AALP_AA8G079700

Regulon: AALP_AA5G126000 targets
